Organism: Bradyrhizobium stylosanthis. Proteins placed by automatic annotation (unreviewed entries).

Sub-pathway: (S)-allantoin from urate
Step 3 of 3: 2-oxo-4-hydroxy-4-carboxy-5-ureidoimidazoline decarboxylase (EC 4.1.1.97); hydroxyisourate hydrolase (EC 3.5.2.17). Genes: FBZ96_103959 (A0A560DYM5)
  5-hydroxy-2-oxo-4-ureido-2,5-dihydro-1H-imidazole-5-carboxylate + H(+) = (S)-allantoin + CO2 [RHEA:26301]
  5-hydroxyisourate + H2O = 5-hydroxy-2-oxo-4-ureido-2,5-dihydro-1H-imidazole-5-carboxylate + H(+) [RHEA:23736]

Pathway: urate degradation (purine metabolism) in Bradyrhizobium stylosanthis.
